Organism: Zoysia japonica ssp. nagirizaki
Source: MapMan bin assignment (PLAZA 5.0)

Genes assigned to this bin (3):
- Zjn_sc00005.1.g01790.1.sm.mk
- Zjn_sc00012.1.g10690.1.sm.mkhc
- Zjn_sc00066.1.g00250.1.am.mkhc

MapMan bin: Protein modification > targeting peptide maturation > endomembrane system > SPC endoplasmic signal peptidase complex > catalytic component SEC11
Identifier: 18.11.1.1.1
Parent bin: Protein modification > targeting peptide maturation > endomembrane system > SPC endoplasmic signal peptidase complex
